4-aminobutanoate degradation in Exophiala oligosperma

Class: Amino-acid degradation. Proteins placed by automatic annotation (unreviewed entries).

Member: succinate-semialdehyde dehydrogenase (NAD(+)) (EC 1.2.1.24); succinate-semialdehyde dehydrogenase [NAD(P)(+)] (EC 1.2.1.16); succinate-semialdehyde dehydrogenase (NADP(+)) (EC 1.2.1.79). Genes: PV06_10735 (A0A0D2D1D0), PV06_05066 (A0A0D2DM68)
  succinate semialdehyde + NAD(+) + H2O = succinate + NADH + 2 H(+) [RHEA:13217]
  succinate semialdehyde + NADP(+) + H2O = succinate + NADPH + 2 H(+) [RHEA:13213]
